Organism: Mytilinidion resinicola. Proteins placed by automatic annotation (unreviewed entries).

Sub-pathway: AMP from adenine
Step 1 of 1: adenine phosphoribosyltransferase (EC 2.4.2.7). Genes: BDZ99DRAFT_339276 (A0A6A6Z8M0)
  AMP + diphosphate = 5-phospho-alpha-D-ribose 1-diphosphate + adenine [RHEA:16609]

Sub-pathway: AMP from adenosine
Step 1 of 1: adenosine kinase (EC 2.7.1.20). Genes: BDZ99DRAFT_484813 (A0A6A6Z5T6)
  adenosine + ATP = AMP + ADP + H(+) [RHEA:20824]

Pathway: AMP biosynthesis via salvage pathway (purine metabolism) in Mytilinidion resinicola.
